Gut microbiome atlas model msp_0549: Lipopolysaccharide biosynthesis
Organism: unclassified Prevotella (metagenomic species pangenome msp_0549)
12 reactions.
The model file names no subsystems; reactions are grouped by the subsystem or pathway that their identifiers have in BiGG, VMH, KEGG or MetaCyc, so a group may be only a fragment of its pathway.

1. 2-Dehydro-3-deoxy-D-octonate-8-phosphate (rxn02331), EC 2.5.1.55, 4.1.2.16
   H2O + Phosphoenolpyruvate + D-Arabinose5-phosphate → Phosphate + H+ + 3-Deoxy-D-manno-octulosonate8-phosphate  (cytosol)

2. 3-Deoxy-D-manno-octulosonate-8-phosphate 8-phosphohydrolase (rxn02404), EC 3.1.3.45
   H2O + 3-Deoxy-D-manno-octulosonate8-phosphate → Phosphate + H+ + KDO  (cytosol)

3. CTP:3-deoxy-D-manno-octulosonate cytidylyltransferase (rxn02405), EC 2.7.7.38
   CTP + KDO → PPi + CMP-KDO  (cytosol)

4. 3-deoxy-D-manno-octulosonic acid transferase (rxn03182), EC 2.-.-.-
   CMP-KDO + Lipid IV(A) ⇌ CMP + KDO-lipid IV(A)  (cytosol)

5. 3-deoxy-D-manno-octulosonic acid transferase (rxn03439), EC 2.-.-.-
   CMP-KDO + KDO-lipid IV(A) ⇌ CMP + kdo2-lipid iva  (cytosol)

6. Endotoxin Synthesis (lauroyl transferase) (rxn06865), EC 2.3.1.-
   kdo2-lipid iva + Dodecanoyl-ACP → Lauroyl-KDO2-lipid IV(A) + ACP  (cytosol)

7. (R)-3-Hydroxytetradecanoly-[acyl-carrier-protein]:UDP-N-acetyl- (rxn06729), EC 2.3.1.129
   UDP-N-acetylglucosamine + HMA → UDP-3-O-(beta-hydroxymyristoyl)-N-acetylglucosamine + ACP  (cytosol)

8. UDP-3-O-acetylglucosamine deacetylase (rxn03146), EC 3.5.1.-
   H2O + UDP-3-O-(beta-hydroxymyristoyl)-N-acetylglucosamine → Acetate + UDP-3-O-(beta-hydroxymyristoyl)-D-glucosamine  (cytosol)

9. UDP-3-O-(3-hydroxymyristoyl)glucosamine acyltransferase (rxn06723), EC 2.3.1.-
   UDP-3-O-(beta-hydroxymyristoyl)-D-glucosamine + HMA → H+ + UDP-2,3-bis(3-hydroxytetradecanoyl)glucosamine + ACP  (cytosol)

10. UDP-2,3-bis(3-hydroxytetradecanoyl)glucosamine diphosphatase (rxn03130), EC 3.6.1.-
   H2O + UDP-2,3-bis(3-hydroxytetradecanoyl)glucosamine → UMP + Lipid X  (cytosol)

11. UDP-2,3-bis(3-hydroxytetradecanoyl)-beta-D-glucosamine:2,3-bis-(3- (rxn03159), EC 2.4.1.182
   UDP-2,3-bis(3-hydroxytetradecanoyl)glucosamine + Lipid X ⇌ UDP + Lipid A disaccharide  (cytosol)

12. ATP:2,3,2',3'-tetrakis(3-hydroxytetradecanoyl)-D-glucosaminyl-beta- (rxn03181), EC 2.7.1.130
   ATP + Lipid A disaccharide → ADP + Lipid IV(A)  (cytosol)